A KEGG organism pathway
Organism: Shigella sonnei Ss046 (Prokaryotes > Bacteria > Enterobacteria > Shigella)
Genes are placed on KEGG's reference pathway by orthology. The organism may not use every step.

[Interactions and regulation (reference wiring, genes placed by orthology)]
  cheA activates cheY and cheB by phosphorylation.
  cheB activates and inhibits tar/trg/tap and aer by demethylation.
  aer activates the complex of cheW + cheA.
  tar/trg/tap activates the complex of cheW + cheA.
  cheY acts indirectly on the complex of fliN + fliM + fliG.
  The complex of fliN + fliM + fliG acts indirectly on the complex of motA + mbhA/motB.
  cheR activates and inhibits tar/trg/tap and aer by methylation.
  cheZ inhibits cheY by dephosphorylation.
  fliN inhibits cheY by dephosphorylation.
  Maltose activates malE.
  malE activates tar.
  tar activates the complex of cheW + cheA.
  D-Galactose activates mglB.
  mglB activates trg.
  trg activates the complex of cheW + cheA.
  Dipeptide activates dppA.
  dppA activates tap.
  tap activates the complex of cheW + cheA.
  L-Aspartate activates tar.

[Genes]
  tar (SSON_1231): methyl-accepting chemotaxis protein II [K05875]
  trg (SSON_1721): methyl-accepting chemotaxis protein III [K05876]
  tap (SSON_1232): methyl-accepting chemotaxis protein IV [K05877]
  aer (SSON_3210): aerotaxis sensor receptor, flavoprotein [K03776]
  malE (SSON_4212): periplasmic maltose-binding protein [K10108]
  mglB (SSON_2206): galactose-binding transport protein [K10540]
  dppA (SSON_3846): dipeptide transport protein [K12368]
  cheA (SSON_1229): sensory transducer kinase between chemo-signal receptors and CheB and CheY [K03407; EC 2.7.13.3]
  cheW (SSON_1230): positive regulator of CheA protein activity [K03408]
  cheY (SSON_1235): chemotaxis regulator transmits chemoreceptor signals to flagelllar motor components [K03413]
  cheZ (SSON_1236): chemotactic response; CheY protein phophatase; antagonist of CheY as switch regulator [K03414]
  cheB (SSON_1234): response regulator for chemotaxis [K03412; EC 3.1.1.61, 3.5.1.44]
  cheR (SSON_1233): response regulator for chemotaxis; protein glutamate methyltransferase [K00575; EC 2.1.1.80]
  fliG (SSON_1997): FliG [K02410]
  fliM (SSON_2003): flagellar motor switch protein FliM [K02416]
  fliN (SSON_2004): FliN [K02417]
  motA (SSON_1227): proton conductor component of motor [K02556]
  mbhA (SSON_0272): putative motility protein [K02557]
  motB (SSON_1228): MotB [K02557]

This pathway is Bacterial chemotaxis - Shigella sonnei Ss046.
KEGG pathway ssn02030
Class: Cellular Processes > Cell motility
